A KEGG organism pathway
Organism: Parabacteroides johnsonii (Prokaryotes > Bacteria > Bacteroidota > Parabacteroides)
Projected from a reference pathway through KEGG orthologs, so not all of it need apply to this organism.

## Genes
* recJ (LK449_08505): single-stranded-DNA-specific exonuclease RecJ [K07462; EC 3.1.-.-]
* ssb (LK449_03020): single-stranded DNA-binding protein [K03111]
* recF (LK449_03475): DNA replication and repair protein RecF [K03629]
* recO (LK449_19190): DNA repair protein RecO [K03584]
* recR (LK449_08395): recombination mediator RecR [K06187]
* recA (LK449_04100): recombinase RecA [K03553]
* polA (LK449_16470): DNA polymerase I [K02335; EC 2.7.7.7]
* ruvA (LK449_01620): Holliday junction branch migration protein RuvA [K03550]
* ruvB (LK449_16265): Holliday junction branch migration DNA helicase RuvB [K03551; EC 5.6.2.4]
* ruvC (LK449_11960): crossover junction endodeoxyribonuclease RuvC [K01159; EC 3.1.21.10]
* LK449_12480: putative DNA binding domain-containing protein [K03655; EC 5.6.2.4]
* LK449_13230: putative DNA binding domain-containing protein [K03655; EC 5.6.2.4]
* recG (LK449_18080): ATP-dependent DNA helicase RecG [K03655; EC 5.6.2.4]
* dnaE (LK449_18815): DNA polymerase III subunit alpha [K02337; EC 2.7.7.7]
* dnaN (LK449_08080): DNA polymerase III subunit beta [K02338; EC 2.7.7.7]
* LK449_02885: DNA polymerase III subunit gamma/tau [K02343; EC 2.7.7.7]
* holA (LK449_07525): DNA polymerase III subunit delta [K02340; EC 2.7.7.7]
* LK449_08670: DNA polymerase III subunit delta [K02341; EC 2.7.7.7]
* LK449_08075: 3'-5' exonuclease [K02342; EC 2.7.7.7]
* LK449_18015: 3'-5' exonuclease [K02342; EC 2.7.7.7]
* priA (LK449_12870): primosomal protein N' [K04066; EC 5.6.2.4]

Name of this pathway: Homologous recombination - Parabacteroides johnsonii
KEGG pathway pjo03440
Class: Genetic Information Processing > Replication and repair

Homologous recombination (HR) is essential for the accurate repair of DNA double-strand breaks (DSBs), potentially lethal lesions. HR takes place in the late S-G2 phase of the cell cycle and involves the generation of a single-stranded region of DNA, followed by strand invasion, formation of a Holliday junction, DNA synthesis using the intact strand as a template, branch migration and resolution. It is investigated that RecA/Rad51 family proteins play a central role. The breast cancer susceptibility protein Brca2 and the RecQ helicase BLM (Bloom syndrome mutated) are tumor suppressors that maintain genome integrity, at least in part, through HR.
